MapMan bin: Solute transport > carrier-mediated transport > MFS superfamily > OCT family > nicotinate transporter (NiaP)
Species: Tripterygium wilfordii
Database: MapMan bin assignment (PLAZA 5.0)
Identifier: 24.2.2.3.1
Parent bin: Solute transport > carrier-mediated transport > MFS superfamily > OCT family

Genes assigned to this bin (2):
- TWI12G0919
- TWI63G1520
